Fructose and mannose metabolism in Streptomyces uncialis DCA2648
Subsystem of EMBL GEMs Streptomyces uncialis DCA2648, a genome-scale metabolic model of Streptomyces uncialis DCA2648. It holds 3 reactions and 7 genes.
The model file names no subsystems; reactions are grouped by the subsystem or pathway that their identifiers have in BiGG, VMH, KEGG or MetaCyc, so a group may be only a fragment of its pathway.

reaction | equation | compartment | EC | gene rule | PMID
D Fructose 1 phosphate D glyceraldehyde 3 phosphate lyase | D-Fructose 1-phosphate <=> Dihydroxyacetone phosphate + D-Glyceraldehyde | cytosol | 4.1.2.13 | OG711_RS34235 or WP_079184686.1 | -
Mannose 1 phosphate guanylyltransferase | GTP + H+ + D-Mannose 1-phosphate => GDP-D-mannose + Diphosphate | cytosol | 2.7.7.13 | OG711_RS17760 or WP_073792761.1 or OG711_RS32840 or WP_079184527.1 | -
D sorbitol dehydrogenase  D fructose producing | NAD+ + D-Sorbitol => D-Fructose + H+ + NADH | cytosol | 1.1.1.15 | WP_073792492.1 | -